Ubiquitin mediated proteolysis - Populus alba (white poplar)
KEGG pathway palz04120
Organism: Populus alba (white poplar) (Eukaryotes > Plants > Eudicots > Willow family)
Derived from the reference map by orthology, which does not show that the pathway is active here.
Class: Genetic Information Processing > Folding, sorting and degradation

Protein ubiquitination plays an important role in eukaryotic cellular processes. It mainly functions as a signal for 26S proteasome dependent protein degradation. The addition of ubiquitin to proteins being degraded is performed by a reaction cascade consisting of three enzymes, named E1 (ubiquitin activating enzyme), E2 (ubiquitin conjugating enzyme), and E3 (ubiquitin ligase). Each E3 has specificity to its substrate, or proteins to be targeted by ubiquitination. Many E3s are discovered in eukaryotes and they are classified into four types: HECT type, U-box type, single RING-finger type, and multi-subunit RING-finger type. Multi-subunit RING-finger E3s are exemplified by cullin-Rbx E3s and APC/C. They consist of a RING-finger-containing subunit (RBX1 or RBX2) that functions to bind E2s, a scaffold-like cullin molecule, adaptor proteins, and a target recognizing subunit that binds substrates.

Genes:
118038757: ubiquitin-ribosomal protein eL40 fusion protein [K02927]
118057084: ubiquitin-ribosomal protein eL40 fusion protein [K02927]
118063087: ubiquitin-ribosomal protein eL40 fusion protein [K02927]
118028255: ubiquitin-40S ribosomal protein S27a [K02977]
118041105: ubiquitin-40S ribosomal protein S27a-like [K02977]
118042503: ubiquitin-40S ribosomal protein S27a isoform X1 [K02977]
118044514: ubiquitin-40S ribosomal protein S27a [K02977]
118061227: ubiquitin-40S ribosomal protein S27a [K02977]
118029882: SKP1-like protein 1B [K03094]
118038680: SKP1-like protein 1A [K03094]
118040443: SKP1-like protein 1A [K03094]
118044804: SKP1-like protein 1B [K03094]
118044850: SKP1-like protein 11 [K03094]
118052668: SKP1-like protein 1B [K03094]
118057062: SKP1-like protein 14 [K03094]
118058830: SKP1-like protein 1A [K03094]
118062003: SKP1-like protein 1B [K03094]
118027559: ubiquitin-activating enzyme E1 1-like isoform X1 [K03178; EC 6.2.1.45]
118027560: ubiquitin-activating enzyme E1 1-like [K03178; EC 6.2.1.45]
118055571: ubiquitin-activating enzyme E1 1-like [K03178; EC 6.2.1.45]
118055836: anaphase-promoting complex subunit 1 [K03348]
118062550: anaphase-promoting complex subunit 2 [K03349]
118052561: cell division cycle protein 27 homolog B isoform X1 [K03350]
118047377: anaphase-promoting complex subunit 4 [K03351]
118030347: anaphase-promoting complex subunit 5 [K03352]
118034530: anaphase-promoting complex subunit 7 [K03354]
118044577: anaphase-promoting complex subunit 8 [K03355]
118056948: cell division cycle 20.1, cofactor of APC complex [K03363]
118052280: protein FIZZY-RELATED 3 [K03364]
118034841: RING-box protein 1a-like [K03868; EC 2.3.2.32]
118037983: RING-box protein 1a [K03868; EC 2.3.2.32]
118048083: RING-box protein 1a-like [K03868; EC 2.3.2.32]
118058007: elongin-C [K03872]
118043903: elongin-B [K03873]
118027496: F-box protein SKP2A isoform X1 [K03875]
118030248: E3 ubiquitin-protein ligase SINA-like 7 isoform X1 [K04506; EC 2.3.2.27]
118032858: E3 ubiquitin-protein ligase SINAT5-like [K04506; EC 2.3.2.27]
118037098: E3 ubiquitin-protein ligase SINA-like 7 [K04506; EC 2.3.2.27]
118039611: E3 ubiquitin-protein ligase SINA-like 10 [K04506; EC 2.3.2.27]
118041511: E3 ubiquitin-protein ligase SINAT3-like [K04506; EC 2.3.2.27]
118043878: E3 ubiquitin-protein ligase SINAT2 [K04506; EC 2.3.2.27]
118049757: E3 ubiquitin-protein ligase SINAT2-like [K04506; EC 2.3.2.27]
118050276: E3 ubiquitin-protein ligase SINAT2-like [K04506; EC 2.3.2.27]
118054281: E3 ubiquitin-protein ligase DIS1 [K04506; EC 2.3.2.27]
118056030: LOW QUALITY PROTEIN: E3 ubiquitin-protein ligase SINA-like 10 [K04506; EC 2.3.2.27]
118057138: E3 ubiquitin-protein ligase SINAT5-like [K04506; EC 2.3.2.27]
118059339: E3 ubiquitin-protein ligase SINAT2-like [K04506; EC 2.3.2.27]
118061234: E3 ubiquitin-protein ligase DIS1-like [K04506; EC 2.3.2.27]
118063437: E3 ubiquitin-protein ligase SINAT3-like [K04506; EC 2.3.2.27]
118038064: ubiquitin-conjugating enzyme E2 34-like [K04554; EC 2.3.2.23]
118039083: ubiquitin-conjugating enzyme E2 34-like [K04554; EC 2.3.2.23]
118062842: ubiquitin-conjugating enzyme E2 34-like [K04554; EC 2.3.2.23]
118044636: ubiquitin-conjugating enzyme E2 27-like isoform X1 [K04649; EC 2.3.2.23]
118057510: ubiquitin-conjugating enzyme E2 27-like [K04649; EC 2.3.2.23]
118028420: E3 SUMO-protein ligase PIAS1 [K04706; EC 2.3.2.-]
118032970: ubiquitin-conjugating enzyme E2 20-like [K06688; EC 2.3.2.23]
118052452: probable ubiquitin-conjugating enzyme E2 C isoform X1 [K06688; EC 2.3.2.23]
118059962: probable ubiquitin-conjugating enzyme E2 C [K06688; EC 2.3.2.23]
118029434: ubiquitin-conjugating enzyme E2-17 kDa-like [K06689; EC 2.3.2.23]
118033826: ubiquitin-conjugating enzyme E2-17 kDa-like [K06689; EC 2.3.2.23]
118034985: ubiquitin-conjugating enzyme E2-17 kDa-like [K06689; EC 2.3.2.23]
118037681: ubiquitin-conjugating enzyme E2-17 kDa [K06689; EC 2.3.2.23]
118040454: ubiquitin-conjugating enzyme E2 10-like [K06689; EC 2.3.2.23]
118044228: ubiquitin-conjugating enzyme E2-17 kDa isoform X1 [K06689; EC 2.3.2.23]
118044397: ubiquitin-conjugating enzyme E2 10 [K06689; EC 2.3.2.23]
118047198: ubiquitin-conjugating enzyme E2 28 [K06689; EC 2.3.2.23]
118048465: ubiquitin-conjugating enzyme E2 28 [K06689; EC 2.3.2.23]
118048672: ubiquitin-conjugating enzyme E2 D2-like [K06689; EC 2.3.2.23]
118056507: ubiquitin-conjugating enzyme E2 30-like [K06689; EC 2.3.2.23]
118057208: ubiquitin-conjugating enzyme E2 10 [K06689; EC 2.3.2.23]
118049947: E3 ubiquitin-protein ligase CHIP [K09561; EC 2.3.2.27]
118032990: DNA damage-binding protein 2 [K10140]
118036122: E3 ubiquitin-protein ligase COP1 isoform X1 [K10143; EC 2.3.2.27]
118049256: E3 ubiquitin-protein ligase COP1-like [K10143; EC 2.3.2.27]
118056246: WD repeat-containing protein RUP2-like [K10143; EC 2.3.2.27]
118058408: E3 ubiquitin-protein ligase COP1-like isoform X1 [K10143; EC 2.3.2.27]
118060515: WD repeat-containing protein RUP2 [K10143; EC 2.3.2.27]
118034781: E3 ubiquitin-protein ligase RZFP34-like isoform X1 [K10144; EC 2.3.2.27]
118041435: E3 ubiquitin-protein ligase MIEL1 [K10144; EC 2.3.2.27]
118048356: E3 ubiquitin-protein ligase RZFP34-like isoform X1 [K10144; EC 2.3.2.27]
118053458: probable E3 ubiquitin-protein ligase RZFP34 isoform X1 [K10144; EC 2.3.2.27]
118061032: E3 ubiquitin-protein ligase MIEL1 isoform X1 [K10144; EC 2.3.2.27]
118036796: DNA excision repair protein ERCC-8 [K10570]
118054061: de-etiolated-1 [K10571]
118027764: ubiquitin-conjugating enzyme E2 2-like [K10573; EC 2.3.2.23]
118033360: ubiquitin-conjugating enzyme E2 2 [K10573; EC 2.3.2.23]
118053638: ubiquitin-conjugating enzyme E2 2 [K10573; EC 2.3.2.23]
118052167: ubiquitin-conjugating enzyme E2 7-like [K10575; EC 2.3.2.23]
118052168: ubiquitin-conjugating enzyme E2 14 [K10575; EC 2.3.2.23]
118059741: ubiquitin-conjugating enzyme E2 7-like [K10575; EC 2.3.2.23]
118059742: ubiquitin-conjugating enzyme E2 7 [K10575; EC 2.3.2.23]
118028450: ubiquitin-conjugating enzyme E2 4-like [K10576; EC 2.3.2.23]
118033717: ubiquitin-conjugating enzyme E2 5-like [K10576; EC 2.3.2.23]
118041628: ubiquitin-conjugating enzyme E2 4 [K10576; EC 2.3.2.23]
118051994: ubiquitin-conjugating enzyme E2-23 kDa-like isoform X1 [K10576; EC 2.3.2.23]
118057781: ubiquitin-conjugating enzyme E2 4-like [K10576; EC 2.3.2.23]
118035752: SUMO-conjugating enzyme SCE1 [K10577]
118046302: ubiquitin-conjugating enzyme E2 32-like [K10578; EC 2.3.2.23]
118062466: ubiquitin-conjugating enzyme E2 32-like isoform X1 [K10578; EC 2.3.2.23]
118030022: NEDD8-conjugating enzyme Ubc12-like [K10579; EC 2.3.2.34]
118058741: NEDD8-conjugating enzyme Ubc12-like [K10579; EC 2.3.2.34]
118063251: NEDD8-conjugating enzyme Ubc12 [K10579; EC 2.3.2.34]
118038412: ubiquitin-conjugating enzyme E2 35-like [K10580; EC 2.3.2.23]
118043399: ubiquitin-conjugating enzyme E2 36 [K10580; EC 2.3.2.23]
118031342: probable ubiquitin-conjugating enzyme E2 24 [K10581; EC 2.3.2.24]
118038159: probable ubiquitin-conjugating enzyme E2 25 [K10581; EC 2.3.2.24]
118038281: probable ubiquitin-conjugating enzyme E2 25 [K10581; EC 2.3.2.24]
118040442: probable ubiquitin-conjugating enzyme E2 23 isoform X1 [K10581; EC 2.3.2.24]
118046126: putative ubiquitin-conjugating enzyme E2 38 isoform X1 [K10581; EC 2.3.2.24]
118047304: probable ubiquitin-conjugating enzyme E2 24 [K10581; EC 2.3.2.24]
118050384: putative ubiquitin-conjugating enzyme E2 38 [K10581; EC 2.3.2.24]
118058831: probable ubiquitin-conjugating enzyme E2 23 [K10581; EC 2.3.2.24]
118062491: putative ubiquitin-conjugating enzyme E2 38 [K10581; EC 2.3.2.24]
118033154: ubiquitin-conjugating enzyme E2 22-like [K10583; EC 2.3.2.23]
118052964: ubiquitin-conjugating enzyme E2 22-like [K10583; EC 2.3.2.23]
118044980: E3 ubiquitin-protein ligase UPL7 [K10588; EC 2.3.2.26]
118043227: E3 ubiquitin-protein ligase UPL6-like isoform X1 [K10589; EC 2.3.2.26]
118062427: E3 ubiquitin-protein ligase UPL6 [K10589; EC 2.3.2.26]
118040457: E3 ubiquitin-protein ligase UPL3-like isoform X1 [K10590; EC 2.3.2.26]
118048547: E3 ubiquitin-protein ligase UPL4 isoform X1 [K10590; EC 2.3.2.26]
118058814: E3 ubiquitin-protein ligase UPL3-like [K10590; EC 2.3.2.26]
118031285: E3 ubiquitin-protein ligase UPL1-like [K10592; EC 2.3.2.26]
118035403: E3 ubiquitin-protein ligase UPL1-like isoform X1 [K10592; EC 2.3.2.26]
118056877: E3 ubiquitin-protein ligase UPL1 isoform X1 [K10592; EC 2.3.2.26]
118049551: probable ubiquitin conjugation factor E4 isoform X1 [K10597; EC 2.3.2.27]
118055088: probable ubiquitin conjugation factor E4 [K10597; EC 2.3.2.27]
118030102: peptidyl-prolyl cis-trans isomerase CYP65 [K10598; EC 5.2.1.8]
118048897: pre-mRNA-processing factor 19 homolog 2-like [K10599; EC 2.3.2.27]
118057729: pre-mRNA-processing factor 19 homolog 2-like [K10599; EC 2.3.2.27]
118038720: ERAD-associated E3 ubiquitin-protein ligase HRD1B isoform X1 [K10601; EC 2.3.2.27]
118063189: E3 ubiquitin-protein ligase FANCL isoform X1 [K10606; EC 2.3.2.27]
118050752: cullin-4-like [K10609]
118058355: cullin-4-like isoform X1 [K10609]
118056827: DNA damage-binding protein 1 [K10610]
118044696: SUMO-activating enzyme subunit 1A-like isoform X1 [K10684; EC 6.2.1.45]
118057546: SUMO-activating enzyme subunit 1A [K10684; EC 6.2.1.45]
118039722: SUMO-activating enzyme subunit 2-like [K10685; EC 6.2.1.45]
118058932: SUMO-activating enzyme subunit 2-like isoform X1 [K10685; EC 6.2.1.45]
118029704: NEDD8-activating enzyme E1 catalytic subunit-like [K10686; EC 6.2.1.64]
118061045: NEDD8-activating enzyme E1 catalytic subunit [K10686; EC 6.2.1.64]
118062744: NEDD8-activating enzyme E1 catalytic subunit-like isoform X1 [K10686; EC 6.2.1.64]
118030010: probable ubiquitin-conjugating enzyme E2 16 [K10688; EC 2.3.2.23, 2.3.2.25]
118052774: probable ubiquitin-conjugating enzyme E2 18 [K10688; EC 2.3.2.23, 2.3.2.25]
118062102: probable ubiquitin-conjugating enzyme E2 18 [K10688; EC 2.3.2.23, 2.3.2.25]
118063088: probable ubiquitin-conjugating enzyme E2 16 [K10688; EC 2.3.2.23, 2.3.2.25]
118037039: anaphase-promoting complex subunit 13 [K12456]
118033907: constitutive photomorphogenesis protein 10 [K20217; EC 2.3.2.23]
